# alpha-Linolenic acid metabolism - Saccharobesus litoralis
KEGG pathway cate00592
Organism: Saccharobesus litoralis (Prokaryotes > Bacteria > other Gammaproteobacteria > Saccharobesus)
Genes are placed on KEGG's reference pathway by orthology. The organism may not use every step.
Class: Metabolism > Lipid metabolism

Reactions
  3-Oxo-OPC8-CoA => OPC6-CoA. OPC6-CoA + Acetyl-CoA <=> CoA + 3-Oxo-OPC8-CoA (R07891, EC 2.3.1.16). Catalysed by acetyl-CoA acyltransferase: C2869_08785, fadI (C2869_12230).
  3-Oxo-OPC6-CoA => OPC4-CoA. OPC4-CoA + Acetyl-CoA <=> CoA + 3-Oxo-OPC6-CoA (R07895, EC 2.3.1.16). Catalysed by acetyl-CoA acyltransferase: C2869_08785, fadI.
  3-Oxo-OPC4-CoA => (+)-7-Isojasmonic acid CoA. (+)-7-Isojasmonic acid CoA + Acetyl-CoA <=> CoA + 3-Oxo-OPC4-CoA (R07899, EC 2.3.1.16). Catalysed by acetyl-CoA acyltransferase: C2869_08785, fadI.
  Phosphatidylcholine => (9Z,12Z,15Z)-Octadecatrienoic acid. Phosphatidylcholine + H2O <=> 1-Acyl-sn-glycero-3-phosphocholine + (9Z,12Z,15Z)-Octadecatrienoic acid (R07859, EC 3.1.1.4). Catalysed by phospholipase A1/A2: C2869_11730, C2869_16460, C2869_20065.
  Phosphatidylcholine => (9Z,12Z,15Z)-Octadecatrienoic acid. Phosphatidylcholine + H2O <=> 2-Acyl-sn-glycero-3-phosphocholine + (9Z,12Z,15Z)-Octadecatrienoic acid (R07860, EC 3.1.1.32). Catalysed by phospholipase A1/A2: C2869_11730, C2869_16460, C2869_20065.
